Organism: Calamus simplicifolius
Source: MapMan bin assignment (PLAZA 5.0)

Genes assigned to this bin (6):
CALSI_Maker00026876, CALSI_Maker00029971, CALSI_Maker00015335, CALSI_Maker00039967, CALSI_Maker00044424, CALSI_Maker00016595

MapMan bin: Cell cycle organisation > cytokinesis > phragmoplast disassembly > Katanin ATP-dependent microtubule severing complex > regulatory component
Identifier: 13.4.4.2.2
Parent bin: Cell cycle organisation > cytokinesis > phragmoplast disassembly > Katanin ATP-dependent microtubule severing complex
